L-asparagine biosynthesis in Dromaius novaehollandiae

Class: Amino-acid biosynthesis. Proteins placed by automatic annotation (unreviewed entries).

Sub-pathway: L-asparagine from L-aspartate (L-Gln route)
Step 1 of 1: asparagine synthase (glutamine-hydrolyzing) (EC 6.3.5.4). Genes: ASNS (A0A8C4IZA4)
  L-aspartate + L-glutamine + ATP + H2O = L-asparagine + L-glutamate + AMP + diphosphate + H(+) [RHEA:12228]
